# Pinene, camphor and geraniol degradation - Microcella daejeonensis
KEGG pathway mdb00907
Organism: Microcella daejeonensis (Prokaryotes > Bacteria > Actinomycetota > Microcella)
The steps and any description are KEGG's general ones. This genome's genes are matched to them by orthology.
Class: Metabolism > Metabolism of terpenoids and polyketides

Reactions
  7-Methyl-3-oxo-6-octenoyl-CoA => 5-Methylhex-4-enoyl-CoA. 7-Methyl-3-oxo-6-octenoyl-CoA + CoA <=> 5-Methylhex-4-enoyl-CoA + Acetyl-CoA (R08091, EC 2.3.1.16). Catalysed by acetyl-CoA acyltransferase: OVN18_11485.
  (2E)-5-Methylhexa-2,4-dienoyl-CoA => 3-Hydroxy-5-methylhex-4-enoyl-CoA. (2E)-5-Methylhexa-2,4-dienoyl-CoA + H2O <=> 3-Hydroxy-5-methylhex-4-enoyl-CoA (R08093, EC 4.2.1.17). Catalysed by enoyl-CoA hydratase: OVN18_06085.
  5-Methyl-3-oxo-4-hexenoyl-CoA => 3-Methylcrotonyl-CoA. 5-Methyl-3-oxo-4-hexenoyl-CoA + CoA <=> 3-Methylcrotonyl-CoA + Acetyl-CoA (R08095, EC 2.3.1.16). Catalysed by acetyl-CoA acyltransferase: OVN18_11485.
  cis-2-Methyl-5-isopropylhexa-2,5-dienoyl-CoA => 3-Hydroxy-2,6-dimethyl-5-methylene-heptanoyl-CoA. cis-2-Methyl-5-isopropylhexa-2,5-dienoyl-CoA + H2O <=> 3-Hydroxy-2,6-dimethyl-5-methylene-heptanoyl-CoA (R06411, EC 4.2.1.17). Catalysed by enoyl-CoA hydratase: OVN18_06085.
  trans-2-Methyl-5-isopropylhexa-2,5-dienoyl-CoA => 3-Hydroxy-2,6-dimethyl-5-methylene-heptanoyl-CoA. trans-2-Methyl-5-isopropylhexa-2,5-dienoyl-CoA + H2O <=> 3-Hydroxy-2,6-dimethyl-5-methylene-heptanoyl-CoA (R06412, EC 4.2.1.17). Catalysed by enoyl-CoA hydratase: OVN18_06085.
